Organism: Alteribacter keqinensis. Proteins placed by automatic annotation (unreviewed entries).

Sub-pathway: UDP-alpha-D-glucuronate from UDP-alpha-D-glucose
Step 1 of 1: UDP-glucose 6-dehydrogenase (EC 1.1.1.22). Genes: EBO34_12080 (A0A3M7TQM0), EBO34_12715 (A0A3M7TS78), EBO34_08070 (A0A3M7TW91)
  UDP-alpha-D-glucose + 2 NAD(+) + H2O = UDP-alpha-D-glucuronate + 2 NADH + 3 H(+) [RHEA:23596]

Pathway: UDP-alpha-D-glucuronate biosynthesis (nucleotide-sugar biosynthesis) in Alteribacter keqinensis.
